One subsystem of Photobacterium_phosphoreum_S39_bc34 (TheMEMOLab/SalmonMicrobialGenomeAtlas_SMGA), a genome-scale metabolic model of Photobacterium phosphoreum: 13 reactions and 8 genes.

- Glyceraldehyde 3-phosphate + H+ + Pyruvate => CO2 + 1-deoxy-D-xylulose 5-phosphate in the cytosol. 1-deoxy-D-xylulose 5-phosphate synthase (EC 2.2.1.7), encoded by Photobacterium_phosphoreum_S39_bc34__testmultiplegenomes.RAST.CDS.1200.
- 1-deoxy-D-xylulose 5-phosphate + H+ + NADPH <=> 2-C-methyl-D-erythritol 4-phosphate + NADP+ in the cytosol. 1-deoxy-D-xylulose reductoisomerase, reversible, encoded by Photobacterium_phosphoreum_S39_bc34__testmultiplegenomes.RAST.CDS.2431.
- 2-C-methyl-D-erythritol 4-phosphate + CTP + H+ => 4-(cytidine 5-diphospho)-2-C-methyl-D-erythritol + Diphosphate in the cytosol. 2-C-methyl-D-erythritol 4-phosphate cytidylyltransferase (EC 2.7.7.60), encoded by Photobacterium_phosphoreum_S39_bc34__testmultiplegenomes.RAST.CDS.2340.
- 4-(cytidine 5-diphospho)-2-C-methyl-D-erythritol + ATP => 2-phospho-4-(cytidine 5-diphospho)-2-C-methyl-D-erythritol + ADP + H+ in the cytosol. 4-(cytidine 5-diphospho)-2-C-methyl-D-erythritol kinase (EC 2.7.1.148), encoded by Photobacterium_phosphoreum_S39_bc34__testmultiplegenomes.RAST.CDS.2507.
- 2-phospho-4-(cytidine 5-diphospho)-2-C-methyl-D-erythritol => 2-C-methyl-D-erythritol 2,4-cyclodiphosphate + CMP in the cytosol. 2-C-methyl-D-erythritol 2,4-cyclodiphosphate synthase (EC 4.6.1.12), encoded by Photobacterium_phosphoreum_S39_bc34__testmultiplegenomes.RAST.CDS.2341.
- 2-C-methyl-D-erythritol 2,4-cyclodiphosphate + NADH => 1-hydroxy-2-methyl-2-(E)-butenyl 4-diphosphate + H2O + NAD+ in the cytosol. 2C-methyl-D-erythritol 2,4 cyclodiphosphate dehydratase, no gene assigned.
- 1-hydroxy-2-methyl-2-(E)-butenyl 4-diphosphate + H+ + NADH => Dimethylallyl diphosphate + H2O + NAD+ in the cytosol. 1-hydroxy-2-methyl-2-(E)-butenyl 4-diphosphate reductase (dmpp) (EC 1.17.1.2), encoded by Photobacterium_phosphoreum_S39_bc34__testmultiplegenomes.RAST.CDS.1379.
- 1-hydroxy-2-methyl-2-(E)-butenyl 4-diphosphate + H+ + NADPH => H2O + Isopentenyl diphosphate + NADP+ in the cytosol. isopentenyl-diphosphateNAD(P)+ oxidoreductase, encoded by Photobacterium_phosphoreum_S39_bc34__testmultiplegenomes.RAST.CDS.1379.
- 2-trans,6-trans,10-trans-geranylgeranyl diphosphate(3-) + Isopentenyl diphosphate => all-trans-Pentaprenyl diphosphate + Diphosphate in the cytosol. geranylgeranyltranstransferase (EC 2.5.1.81), encoded by Photobacterium_phosphoreum_S39_bc34__testmultiplegenomes.RAST.CDS.1552.
- Isopentenyl diphosphate + all-trans-Pentaprenyl diphosphate => all-trans-Hexaprenyl diphosphate + Diphosphate in the cytosol. trans-pentaprenyltranstransferase (EC 2.5.1.-), encoded by Photobacterium_phosphoreum_S39_bc34__testmultiplegenomes.RAST.CDS.1552.
- all-trans-Hexaprenyl diphosphate + Isopentenyl diphosphate => all-trans-Heptaprenyl diphosphate + Diphosphate in the cytosol. trans-hexaprenyltranstransferase (EC 2.5.1.-), encoded by Photobacterium_phosphoreum_S39_bc34__testmultiplegenomes.RAST.CDS.1552.
- 7 Isopentenyl diphosphate + trans,trans,cis-Geranylgeranyl diphosphate => 7 Diphosphate + Undecaprenyl diphosphate in the cytosol. di-trans,poly-cis-Decaprenyl-diphosphate:isopentenyl-diphosphate, no gene assigned.
- 4-hydroxybenzoate + all-trans-Nonaprenyl diphosphate; solanesyl diphosphate <=> Nonaprenyl-4-hydroxybenzoate + Diphosphate in the cytosol. solanesyl-diphosphate:4-hydroxybenzoate nonaprenyltransferase, encoded by Photobacterium_phosphoreum_S39_bc34__testmultiplegenomes.RAST.CDS.1953.

Genes: Photobacterium_phosphoreum_S39_bc34__testmultiplegenomes.RAST.CDS.2507, Photobacterium_phosphoreum_S39_bc34__testmultiplegenomes.RAST.CDS.1379, Photobacterium_phosphoreum_S39_bc34__testmultiplegenomes.RAST.CDS.2431, Photobacterium_phosphoreum_S39_bc34__testmultiplegenomes.RAST.CDS.1200, Photobacterium_phosphoreum_S39_bc34__testmultiplegenomes.RAST.CDS.1552, Photobacterium_phosphoreum_S39_bc34__testmultiplegenomes.RAST.CDS.2341, Photobacterium_phosphoreum_S39_bc34__testmultiplegenomes.RAST.CDS.2340, Photobacterium_phosphoreum_S39_bc34__testmultiplegenomes.RAST.CDS.1953

Subsystem: Terpenoid backbone biosynthesis